S-methyl-5'-thioadenosine degradation I

Organism: Camptotheca acuminata
Source: CacuminataCyc enzyme list, placed on PMN pathways by enzyme name (computationally predicted pathway/genome database)

Reaction steps:
1. S-methyl-5'-thioadenosine + H2O => 5-(methylsulfanyl)-D-ribose + adenine (EC 3.2.2.9, 3.2.2.16; METHYLTHIOADENOSINE-NUCLEOSIDASE-RXN)
   enzyme: 5'-methylthioadenosine nucleosidase, encoded by CACGENE13939
2. ATP + 5-(methylsulfanyl)-D-ribose => H+ + ADP + S-methyl-5-thio-α-D-ribose 1-phosphate (EC 2.7.1.100; 5-METHYLTHIORIBOSE-KINASE-RXN)
   enzyme: MTR kinase, encoded by CACGENE04125

Genes (2): CACGENE13939, CACGENE04125

Identifier: PWY-6754
Pathway class: S-methyl-5'-thioadenosine Degradation
Part of: L-methionine salvage cycle I (bacteria and plants); L-methionine salvage cycle II (plants)
Linked pathways: S-methyl-5'-thioadenosine -> spermine biosynthesis -> spermidine biosynthesis I
Evidence in the reference record: experimental
References: PMID 15557090

Summary (from the reference record of this pathway):
General Background S-methyl-5'-thioadenosine (MTA) is a side product in the biosynthesis of several important compounds. An important case is polyamine synthesis, where L-methionine is consumed through the utilization of S-adenosyl-L-methionine (SAM) in a reaction that releases MTA (see the pathway superpathway of polyamine biosynthesis II). MTA is a strong inhibitor of polyamine biosynthesis and transmethylation reactions, and its concentration needs to be tightly regulated. Another example is found in the pathogen Pseudomonas aeruginosa, where MTA is a by product in the synthesis of the autoinducer compounds PAI-1 and PAI-2 (see autoinducer AI-1 biosynthesis). To ensure that the pathways that produce MTA as a byproduct are not blocked, the organism must remove this compound. The most common way of achieving it is through the methionine salvage pathway, in which MTA is recycled through a series of reactions back to AMP and L-methionine. While the methionine salvage pathway is widely conserved, its initial steps, converting MTA to S-methyl-5-thio-α-D-ribose 1-phosphate, differ among microorganisms and plants (such as the bacteria Klebsiella pneumoniae [PMID 8694776] and Bacillus subtilis [PMID 12022921]), protozoans (such as Giardia intestinalis and Plasmodium falciparum [PMID 2854458]) and mammalian cells. The different routes employed by these organisms are described in the different pathways under S-methyl-5'-thioadenosine Degradation. About This Pathway This pathway is found mostly in bacteria and plants. In it MTA is degraded to S-methyl-5-thio-α-D-ribose 1-phosphate (MTRP) in two steps; MTA is initially cleaved to adenine and S-methyl-5-thio-D-ribose (MTR) by 5'-methylthioadenosine nucleosidase, followed by phosphorylation of MTR to MTRP by 5'-methylthioribose kinase.
